L-threonine biosynthesis in Gottfriedia solisilvae

Class: Amino-acid biosynthesis. Proteins placed by automatic annotation (unreviewed entries).

Sub-pathway: L-threonine from L-aspartate
Step 1 of 5: aspartate kinase (EC 2.7.2.4). Genes: dapG (GCM10007380_02540, A0A8J3AC66), yclM (GCM10007380_06910, A0A8J3ACJ9), dapG (GCM10007380_21360, A0A8J3EYD8)
  L-aspartate + ATP = 4-phospho-L-aspartate + ADP [RHEA:23776]
Step 2 of 5: aspartate-semialdehyde dehydrogenase (EC 1.2.1.11). Genes: asd (GCM10007380_21370, A0A8J3AJV0)
  L-aspartate 4-semialdehyde + phosphate + NADP(+) = 4-phospho-L-aspartate + NADPH + H(+) [RHEA:24284]
Step 3 of 5: homoserine dehydrogenase (EC 1.1.1.3). Genes: hom (GCM10007380_17410, A0A8J3AM17)
  L-homoserine + NADP(+) = L-aspartate 4-semialdehyde + NADPH + H(+) [RHEA:15761]
Step 4 of 5: homoserine kinase (EC 2.7.1.39). Genes: thrB (GCM10007380_17390, A0A8J3AFH1)
  L-homoserine + ATP = O-phospho-L-homoserine + ADP + H(+) [RHEA:13985]
Step 5 of 5: threonine synthase (EC 4.2.3.1). Genes: thrC (GCM10007380_17400, A0A8J3AI96)
  O-phospho-L-homoserine + H2O = L-threonine + phosphate [RHEA:10840]
